# SPATA1
Organism: Homo sapiens
Evidence: text mining, prediction, high-throughput screens or automatic expansion of pathway diagrams; not curated as such by hand
Identifier: Q5VX52
Protein name: Spermatogenesis-associated protein 1

Text-mined or predicted regulation:
Transcription factors without a cited paper, each regulates transcription of SPATA1: EGR1, FOS, FOXA1, HNF4A, MITF, TFAP2C [PAZAR, DoRothEA confidence D]; ESR2, STAT2, ZNF318 [ReMap, DoRothEA confidence D]

Intercellular roles and location: intracellular